Peptidoglycan biosynthesis - Comamonas thiooxydans
KEGG pathway ctt00550
Organism: Comamonas thiooxydans (Prokaryotes > Bacteria > Betaproteobacteria > Comamonas)
The steps and any description are KEGG's general ones. This genome's genes are matched to them by orthology.
Class: Metabolism > Glycan biosynthesis and metabolism

Reactions
* UDP-N-acetyl-alpha-D-glucosamine => UDP-N-acetyl-3-(1-carboxyvinyl)-D-glucosamine. Phosphoenolpyruvate + UDP-N-acetyl-alpha-D-glucosamine <=> UDP-N-acetyl-3-(1-carboxyvinyl)-D-glucosamine + Orthophosphate (R00660, EC 2.5.1.7). Catalysed by UDP-N-acetylglucosamine 1-carboxyvinyltransferase: CtCNB1_0710.
* UDP-N-acetyl-3-(1-carboxyvinyl)-D-glucosamine => UDP-N-acetylmuramate. UDP-N-acetylmuramate + NAD+ <=> UDP-N-acetyl-3-(1-carboxyvinyl)-D-glucosamine + NADH + H+ (R03191, EC 1.3.1.98). Catalysed by UDP-N-acetylmuramate dehydrogenase: CtCNB1_1760.
* UDP-N-acetylmuramate => UDP-N-acetylmuramoyl-L-alanine. ATP + UDP-N-acetylmuramate + L-Alanine <=> ADP + Orthophosphate + UDP-N-acetylmuramoyl-L-alanine (R03193, EC 6.3.2.8). Catalysed by UDP-N-acetylmuramate--alanine ligase: CtCNB1_4113.
* UDP-N-acetylmuramoyl-L-alanine => UDP-N-acetylmuramoyl-L-alanyl-D-glutamate. ATP + UDP-N-acetylmuramoyl-L-alanine + D-Glutamate <=> ADP + Orthophosphate + UDP-N-acetylmuramoyl-L-alanyl-D-glutamate (R02783, EC 6.3.2.9). Catalysed by UDP-N-acetylmuramoylalanine--D-glutamate ligase: CtCNB1_4116.
* UDP-N-acetylmuramoyl-L-alanyl-gamma-D-glutamyl-L-lysine + D-Alanyl-D-alanine => UDPMurNAc(oyl-L-Ala-D-gamma-Glu-L-Lys-D-Ala-D-Ala). ATP + UDP-N-acetylmuramoyl-L-alanyl-gamma-D-glutamyl-L-lysine + D-Alanyl-D-alanine <=> ADP + Orthophosphate + UDPMurNAc(oyl-L-Ala-D-gamma-Glu-L-Lys-D-Ala-D-Ala) (R04573, EC 6.3.2.10). Catalysed by UDP-N-acetylmuramoyl-tripeptide--D-alanyl-D-alanine ligase: CtCNB1_4118.
* UDPMurNAc(oyl-L-Ala-D-gamma-Glu-L-Lys-D-Ala-D-Ala) + di-trans,poly-cis-Undecaprenyl phosphate => MurAc(oyl-L-Ala-D-gamma-Glu-L-Lys-D-Ala-D-Ala)-diphospho-undecaprenol. UDPMurNAc(oyl-L-Ala-D-gamma-Glu-L-Lys-D-Ala-D-Ala) + di-trans,poly-cis-Undecaprenyl phosphate <=> UMP + MurAc(oyl-L-Ala-D-gamma-Glu-L-Lys-D-Ala-D-Ala)-diphospho-undecaprenol (R05629, EC 2.7.8.13). Catalysed by phospho-N-acetylmuramoyl-pentapeptide-transferase: CtCNB1_4117.
* MurAc(oyl-L-Ala-D-gamma-Glu-L-Lys-D-Ala-D-Ala)-diphospho-undecaprenol => Undecaprenyl-diphospho-N-acetylmuramoyl-(N-acetylglucosamine)-L-alanyl-gamma-D-glutamyl-L-lysyl-D-alanyl-D-alanine. MurAc(oyl-L-Ala-D-gamma-Glu-L-Lys-D-Ala-D-Ala)-diphospho-undecaprenol + UDP-N-acetyl-alpha-D-glucosamine <=> Undecaprenyl-diphospho-N-acetylmuramoyl-(N-acetylglucosamine)-L-alanyl-gamma-D-glutamyl-L-lysyl-D-alanyl-D-alanine + UDP (R05662, EC 2.4.1.227). Catalysed by UDP-N-acetylglucosamine--N-acetylmuramyl-(pentapeptide) pyrophosphoryl-undecaprenol N-acetylglucosamine transferase: CtCNB1_4114.
* UDP-N-acetylmuramoyl-L-alanyl-D-glutamate => UDP-N-acetylmuramoyl-L-alanyl-gamma-D-glutamyl-meso-2,6-diaminopimelate. ATP + UDP-N-acetylmuramoyl-L-alanyl-D-glutamate + meso-2,6-Diaminoheptanedioate <=> ADP + Orthophosphate + UDP-N-acetylmuramoyl-L-alanyl-gamma-D-glutamyl-meso-2,6-diaminopimelate (R02788, EC 6.3.2.13). Catalysed by UDP-N-acetylmuramoyl-L-alanyl-D-glutamate--2,6-diaminopimelate ligase: CtCNB1_4119.
* UDP-N-acetylmuramoyl-L-alanyl-gamma-D-glutamyl-meso-2,6-diaminopimelate + D-Alanyl-D-alanine => UDP-N-acetylmuramoyl-L-alanyl-D-glutamyl-6-carboxy-L-lysyl-D-alanyl-D-alanine. ATP + UDP-N-acetylmuramoyl-L-alanyl-gamma-D-glutamyl-meso-2,6-diaminopimelate + D-Alanyl-D-alanine <=> ADP + Orthophosphate + UDP-N-acetylmuramoyl-L-alanyl-D-glutamyl-6-carboxy-L-lysyl-D-alanyl-D-alanine (R04617, EC 6.3.2.10). Catalysed by UDP-N-acetylmuramoyl-tripeptide--D-alanyl-D-alanine ligase: CtCNB1_4118.
* UDP-N-acetylmuramoyl-L-alanyl-D-glutamyl-6-carboxy-L-lysyl-D-alanyl-D-alanine + di-trans,poly-cis-Undecaprenyl phosphate => Undecaprenyl-diphospho-N-acetylmuramoyl-L-alanyl-D-glutamyl-meso-2,6-diaminopimeloyl-D-alanyl-D-alanine. UDP-N-acetylmuramoyl-L-alanyl-D-glutamyl-6-carboxy-L-lysyl-D-alanyl-D-alanine + di-trans,poly-cis-Undecaprenyl phosphate <=> UMP + Undecaprenyl-diphospho-N-acetylmuramoyl-L-alanyl-D-glutamyl-meso-2,6-diaminopimeloyl-D-alanyl-D-alanine (R05630, EC 2.7.8.13). Catalysed by phospho-N-acetylmuramoyl-pentapeptide-transferase: CtCNB1_4117.
* Undecaprenyl-diphospho-N-acetylmuramoyl-L-alanyl-D-glutamyl-meso-2,6-diaminopimeloyl-D-alanyl-D-alanine => Undecaprenyl-diphospho-N-acetylmuramoyl-(N-acetylglucosamine)-L-alanyl-D-glutamyl-meso-2,6-diaminopimeloyl-D-alanyl-D-alanine. Undecaprenyl-diphospho-N-acetylmuramoyl-L-alanyl-D-glutamyl-meso-2,6-diaminopimeloyl-D-alanyl-D-alanine + UDP-N-acetyl-alpha-D-glucosamine <=> Undecaprenyl-diphospho-N-acetylmuramoyl-(N-acetylglucosamine)-L-alanyl-D-glutamyl-meso-2,6-diaminopimeloyl-D-alanyl-D-alanine + UDP (R05032, EC 2.4.1.227). Catalysed by UDP-N-acetylglucosamine--N-acetylmuramyl-(pentapeptide) pyrophosphoryl-undecaprenol N-acetylglucosamine transferase: CtCNB1_4114.
* UDP-N-acetyl-3-(1-carboxyvinyl)-D-glucosamine => UDP-N-acetylmuramate. UDP-N-acetylmuramate + NADP+ <=> UDP-N-acetyl-3-(1-carboxyvinyl)-D-glucosamine + NADPH + H+ (R03192, EC 1.3.1.98). Catalysed by UDP-N-acetylmuramate dehydrogenase: CtCNB1_1760.
* D-Alanine <=> D-Alanyl-D-alanine. ATP + 2 D-Alanine <=> ADP + Orthophosphate + D-Alanyl-D-alanine (R01150, EC 6.3.2.4). Catalysed by D-alanine-D-alanine ligase: CtCNB1_4112.
* trans,trans-Farnesyl diphosphate => di-trans,poly-cis-Undecaprenyl diphosphate. trans,trans-Farnesyl diphosphate + 8 Isopentenyl diphosphate <=> di-trans,poly-cis-Undecaprenyl diphosphate + 8 Diphosphate (R06447, EC 2.5.1.31). Catalysed by undecaprenyl diphosphate synthase: CtCNB1_3228.
* di-trans,poly-cis-Undecaprenyl diphosphate => di-trans,poly-cis-Undecaprenyl phosphate. di-trans,poly-cis-Undecaprenyl diphosphate + H2O <=> di-trans,poly-cis-Undecaprenyl phosphate + Orthophosphate (R05627, EC 3.6.1.27). Catalysed by undecaprenyl-diphosphatase: CtCNB1_2466, CtCNB1_3493; undecaprenyl-diphosphatase: CtCNB1_4623, CtCNB1_4625.

Other genes on the map
* CtCNB1_4103: monofunctional biosynthetic peptidoglycan [K03814; EC 2.4.99.28]
* CtCNB1_0667: penicillin-binding protein, 1A family [K05366; EC 2.4.99.28, 3.4.16.4]
* CtCNB1_4682: glycosyl transferase, family 51 [K05366; EC 2.4.99.28, 3.4.16.4]
* CtCNB1_0939: penicillin-binding protein 1C [K05367; EC 2.4.99.28]
* CtCNB1_4115: cell division protein FtsW [K03588; EC 2.4.99.28]
* CtCNB1_4098: rod shape-determining protein RodA [K05837; EC 2.4.99.28]
* CtCNB1_0282: penicillin-binding protein, transpeptidase [K05515; EC 3.4.16.4]
* CtCNB1_4120: penicillin-binding protein, transpeptidase [K03587; EC 3.4.16.4]
* CtCNB1_0299: peptidase S11, D-alanyl-D-alanine [K07258; EC 3.4.16.4]
* CtCNB1_0300: peptidase S11, D-alanyl-D-alanine [K07258; EC 3.4.16.4]
* CtCNB1_4586: D-alanyl-D-alanine [K07259; EC 3.4.16.4, 3.4.21.-]
